MapMan bin: Protein homeostasis > autophagy > phagophore expansion > ATG8-phosphatidylethanolamine conjugation system > ATG8-maturation peptidase (ATG4)
Species: Lotus japonicus
Database: MapMan bin assignment (MapMan store resource 543)
Identifier: 19.3.3.4.2
Parent bin: Protein homeostasis > autophagy > phagophore expansion > ATG8-phosphatidylethanolamine conjugation system

Genes assigned to this bin (1):
- lotjagi1g1v0492700
